Pyrimidine metabolism in Legionella brunensis ATCC 43878
Subsystem of EMBL GEMs Legionella brunensis ATCC 43878, a genome-scale metabolic model of Legionella brunensis ATCC 43878. It holds 3 reactions and 3 genes.
The model file names no subsystems; reactions are grouped by the subsystem or pathway that their identifiers have in BiGG, VMH, KEGG or MetaCyc, so a group may be only a fragment of its pathway.

1. DCTP deaminase (DCTPD2), EC 3.5.4.13
   CTP + H+ + H2O => Ammonium + UTP  (cytosol)
   Genes: WP_058443047.1

2. Nucleoside-triphosphatase (UTP) (NTP7), EC 3.6.1.5
   H2O + UTP => H+ + Phosphate + UDP  (cytosol)
   Genes: WP_058442217.1

3. Uridine kinase (ITP:Uridine) (URIK3), EC 2.7.1.48
   ITP + Uridine => H+ + IDP + UMP  (cytosol)
   Genes: WP_058443175.1

Genes: WP_058443047.1, WP_058442217.1, WP_058443175.1